Organism: Microterricola viridarii ERGS5 02, genome GCF_001542775.1 (Actinomycetota); 4 of 7 orthologous groups of one pathway present.

- Dcd, dCTP deaminase (COG0717; EC 3.5.4.13): AWU67_RS13995 (WP_067230338.1, 201 aa)
  dCTP + H2O + H(+) = dUTP + NH4(+)
- Dut, dUTP pyrophosphatase (dUTPase) (COG0756; EC 3.6.1.23): AWU67_RS04885 (WP_067226991.1, 157 aa)
  dUTP + H2O = dUMP + diphosphate + H(+)
- ThyA, Thymidylate synthase (COG0207; EC 2.1.1.45): AWU67_RS08905 (WP_269465231.1, 279 aa)
  dUMP + (6R)-5,10-methylene-5,6,7,8-tetrahydrofolate = 7,8-dihydrofolate + dTMP
- Tmk, Thymidylate kinase (COG0125; EC 2.7.4.9): AWU67_RS11515 (WP_234407228.1, 223 aa)
  dTMP + ATP = dTDP + ADP
Not found in this genome: NrdD (COG1328), Dut2 (COG4508), ThyX (COG1351)

Pathway or system: Thymidylate biosynthesis.
